# Atrazine degradation - Dickeya lacustris
KEGG pathway dlc00791
Organism: Dickeya lacustris (Prokaryotes > Bacteria > Enterobacteria > Dickeya)
Projected from a reference pathway through KEGG orthologs, so not all of it need apply to this organism.
Class: Metabolism > Xenobiotics biodegradation and metabolism

[Reactions]
  Urea => Urea-1-carboxylate. ATP + Urea + HCO3- <=> ADP + Orthophosphate + Urea-1-carboxylate (R00774, EC 6.3.4.6). Catalysed by urea/guanidine carboxylase: uca (O1Q98_12235).
  Urea-1-carboxylate => CO2. Urea-1-carboxylate + H2O <=> 2 CO2 + 2 Ammonia (R00005, EC 3.5.1.54). Catalysed by allophanate hydrolase: atzF (O1Q98_15855).
  ATP + Guanidine + HCO3- <=> ADP + Orthophosphate + Carboxyguanidine (R13626, EC 6.3.4.26). Catalysed by urea/guanidine carboxylase: uca.
  Carboxyguanidine + H2O <=> Urea-1-carboxylate + Ammonia (R13628, EC 3.5.1.140). Catalysed by carboxyguanidine deiminase: O1Q98_12245; carboxyguanidine deiminase: O1Q98_12240.
